KBase model GCF_000970025.1: Lysine biosynthesis
Organism: Methanosarcina barkeri MS
6 reactions and 2 genes.
The model file names no subsystems; reactions are grouped by the subsystem or pathway that their identifiers have in BiGG, VMH, KEGG or MetaCyc, so a group may be only a fragment of its pathway.

1. rxn03012 (rxn03012_c0), EC 3.5.99.-
   L-2-Amino-6-oxopimelate → H2O + H+ + tetrahydrodipicolinate  (cytosol)

2. meso-2,6-diaminoheptanedioate carboxy-lyase (L-lysine-forming) (rxn00313_c0), EC 4.1.1.20
   H+ + meso-2,6-Diaminopimelate → CO2 + L-Lysine  (cytosol)
   Genes: lysA [MSBRM_RS15435]

3. acetyl-CoA:2-oxoglutarate C-acetyltransferase (thioester-hydrolysing, carboxymethyl forming) (rxn00202_c0), EC 2.3.3.14, 4.1.3.21
   H2O + Acetyl-CoA + 2-Oxoglutarate → CoA + H+ + Homocitrate  (cytosol)
   Genes: MSBRM_RS07235

4. UDP-N-acetylmuramoyl-L-alanyl-D-glutamate:(L)-meso-2,6-diaminoheptanedioate gamma-ligase (ADP-forming) (rxn02011_c0), EC 6.3.2.13
   ATP + meso-2,6-Diaminopimelate + UDP-N-acetylmuramoyl-L-alanyl-D-glutamate → ADP + Phosphate + H+ + UDP-N-acetylmuramoyl-L-alanyl-D-gamma-glutamyl-meso-2-6-diaminopimelate  (cytosol)

5. UDP-N-acetylmuramoyl-L-alanyl-D-glutamyl-meso-2,6-diaminoheptanedioate:D-alanyl-D-alanine ligase(ADP-forming) (rxn03164_c0), EC 6.3.2.10, 6.3.2.15
   ATP + Ala-Ala + UDP-N-acetylmuramoyl-L-alanyl-D-gamma-glutamyl-meso-2-6-diaminopimelate → ADP + Phosphate + H+ + UDP-N-acetylmuramoyl-L-alanyl-D-glutamyl-6-carboxy-L-lysyl-D-alanyl- D-alanine  (cytosol)

6. 2,3,4,5-Tetrahydrodipicolinate:NADP+ oxidoreductase (rxn02929_c0), EC 1.3.1.26
   NADPH + H+ + Dihydrodipicolinate → NADP + tetrahydrodipicolinate  (cytosol)

Genes: lysA, MSBRM_RS07235